Ubiquinone and other terpenoid-quinone biosynthesis - Citrobacter tructae
KEGG pathway citz00130
Organism: Citrobacter tructae (Prokaryotes > Bacteria > Enterobacteria > Citrobacter)
Projected from a reference pathway through KEGG orthologs, so not all of it need apply to this organism.
Only part of this genome's gene assignments is listed here.
Class: Metabolism > Metabolism of cofactors and vitamins

Menaquinone biosynthesis, chorismate (+ polyprenyl-PP) => menaquinol (module M00116, complete in this genome)
(1) Chorismate <=> Isochorismate (R01717, EC 5.4.4.2). Catalysed by isochorismate synthase: entC (E4Z61_10625); menaquinone-specific isochorismate synthase: menF (E4Z61_01405).
(2) Isochorismate => 2-Succinyl-5-enolpyruvyl-6-hydroxy-3-cyclohexene-1-carboxylate. Isochorismate + 2-Oxoglutarate <=> 2-Succinyl-5-enolpyruvyl-6-hydroxy-3-cyclohexene-1-carboxylate + CO2 (R08165, EC 2.2.1.9). Catalysed by 2-succinyl-5-enolpyruvyl-6-hydroxy-3-cyclohexene-1-carboxylate synthase: menD (E4Z61_01410).
(3) 2-Succinyl-5-enolpyruvyl-6-hydroxy-3-cyclohexene-1-carboxylate => (1R,6R)-6-Hydroxy-2-succinylcyclohexa-2,4-diene-1-carboxylate. 2-Succinyl-5-enolpyruvyl-6-hydroxy-3-cyclohexene-1-carboxylate <=> (1R,6R)-6-Hydroxy-2-succinylcyclohexa-2,4-diene-1-carboxylate + Pyruvate (R08166, EC 4.2.99.20). Catalysed by 2-succinyl-6-hydroxy-2,4-cyclohexadiene-1-carboxylate synthase: menH (E4Z61_01415).
(4) (1R,6R)-6-Hydroxy-2-succinylcyclohexa-2,4-diene-1-carboxylate => 2-Succinylbenzoate. 2-Succinylbenzoate + H2O <=> (1R,6R)-6-Hydroxy-2-succinylcyclohexa-2,4-diene-1-carboxylate (R04031, EC 4.2.1.113). Catalysed by o-succinylbenzoate synthase: menC (E4Z61_01425).
(5) 2-Succinylbenzoate => 2-Succinylbenzoyl-CoA. ATP + 2-Succinylbenzoate + CoA <=> AMP + Diphosphate + 2-Succinylbenzoyl-CoA (R04030, EC 6.2.1.26). Catalysed by o-succinylbenzoate---CoA ligase: menE (E4Z61_01430).
(6) 2-Succinylbenzoyl-CoA <=> 1,4-Dihydroxy-2-naphthoyl-CoA. 2-Succinylbenzoyl-CoA <=> 1,4-Dihydroxy-2-naphthoyl-CoA + H2O (R07263, EC 4.1.3.36). Catalysed by naphthoate synthase: menB (E4Z61_01420).
(7) 1,4-Dihydroxy-2-naphthoyl-CoA => 1,4-Dihydroxy-2-naphthoate. 1,4-Dihydroxy-2-naphthoyl-CoA + H2O <=> 1,4-Dihydroxy-2-naphthoate + CoA (R07262, EC 3.1.2.28). Catalysed by 1,4-dihydroxy-2-naphthoyl-CoA hydrolase: menI (E4Z61_04020).
(8) 1,4-Dihydroxy-2-naphthoate + all-trans-Polyprenyl diphosphate => Demethylmenaquinol. all-trans-Polyprenyl diphosphate + 1,4-Dihydroxy-2-naphthoate <=> Demethylmenaquinol + Diphosphate + CO2 (R10757, EC 2.5.1.74). Catalysed by 1,4-dihydroxy-2-naphthoate polyprenyltransferase: menA (E4Z61_16060).
(9) Demethylmenaquinol => Menaquinol. Demethylmenaquinol + S-Adenosyl-L-methionine <=> Menaquinol + S-Adenosyl-L-homocysteine (R09736, EC 2.1.1.163). Catalysed by demethylmenaquinone methyltransferase / 2-methoxy-6-polyprenyl-1,4-benzoquinol methylase: ubiE (E4Z61_16550).

Ubiquinone biosynthesis, prokaryotes, chorismate (+ polyprenyl-PP) => ubiquinol (module M00117, complete in this genome)
(1) Chorismate <=> 4-Hydroxybenzoate. 4-Hydroxybenzoate + Pyruvate <=> Chorismate (R01302, EC 4.1.3.40). Catalysed by chorismate lyase: ubiC (E4Z61_15445).
(2) 4-Hydroxybenzoate + all-trans-Polyprenyl diphosphate => 4-Hydroxy-3-polyprenylbenzoate. all-trans-Polyprenyl diphosphate + 4-Hydroxybenzoate <=> 4-Hydroxy-3-polyprenylbenzoate + Diphosphate (R05000, EC 2.5.1.39). Catalysed by 4-hydroxybenzoate polyprenyltransferase: E4Z61_15440.
(3) 4-Hydroxy-3-polyprenylbenzoate => 2-Polyprenylphenol. 2-Polyprenylphenol + CO2 <=> 4-Hydroxy-3-polyprenylbenzoate (R04985, EC 4.1.1.98). Catalysed by 4-hydroxy-3-polyprenylbenzoate decarboxylase: ubiD (E4Z61_16510); flavin prenyltransferase: E4Z61_01205.
(4) 2-Polyprenylphenol => 2-Polyprenyl-6-hydroxyphenol. 2-Polyprenylphenol + NADPH + H+ + Oxygen <=> 2-Polyprenyl-6-hydroxyphenol + NADP+ + H2O (R08768, EC 1.14.13.240). Catalysed by 2-polyprenylphenol 6-hydroxylase: ubiI (E4Z61_21035).
(5) 2-Polyprenyl-6-hydroxyphenol => 2-Polyprenyl-6-methoxyphenol. 2-Polyprenyl-6-hydroxyphenol + S-Adenosyl-L-methionine <=> 2-Polyprenyl-6-methoxyphenol + S-Adenosyl-L-homocysteine (R08769, EC 2.1.1.222). Catalysed by 2-polyprenyl-6-hydroxyphenyl methylase / 3-demethylubiquinone-9 3-methyltransferase: ubiG (E4Z61_01545).
(6) 2-Polyprenyl-6-methoxyphenol => 2-Methoxy-6-all-trans-polyprenyl-1,4-benzoquinol. 2-Polyprenyl-6-methoxyphenol + Oxygen <=> 2-Methoxy-6-all-trans-polyprenyl-1,4-benzoquinol + H2O (R12658, EC 1.14.13.-). Catalysed by 2-octaprenyl-6-methoxyphenol hydroxylase: ubiH (E4Z61_21030).
(7) 2-Methoxy-6-all-trans-polyprenyl-1,4-benzoquinol => 5-Methoxy-2-methyl-3-(all-trans-polyprenyl)benzene-1,4-diol. S-Adenosyl-L-methionine + 2-Methoxy-6-all-trans-polyprenyl-1,4-benzoquinol <=> S-Adenosyl-L-homocysteine + 5-Methoxy-2-methyl-3-(all-trans-polyprenyl)benzene-1,4-diol (R09737, EC 2.1.1.201). Catalysed by demethylmenaquinone methyltransferase / 2-methoxy-6-polyprenyl-1,4-benzoquinol methylase: ubiE.
(8) 5-Methoxy-2-methyl-3-(all-trans-polyprenyl)benzene-1,4-diol => 3-Demethylubiquinol. 5-Methoxy-2-methyl-3-(all-trans-polyprenyl)benzene-1,4-diol + Reduced acceptor + Oxygen <=> 3-Demethylubiquinol + Acceptor + H2O (R12067, EC 1.14.99.60). Catalysed by 3-demethoxyubiquinol 3-hydroxylase: ubiF (E4Z61_10305).
(9) 3-Demethylubiquinol => Ubiquinol. S-Adenosyl-L-methionine + 3-Demethylubiquinol <=> S-Adenosyl-L-homocysteine + Ubiquinol (R12657, EC 2.1.1.64). Catalysed by 2-polyprenyl-6-hydroxyphenyl methylase / 3-demethylubiquinone-9 3-methyltransferase: ubiG.

Further reactions
  Phylloquinone => Phylloquinol. Phylloquinone + NADH + H+ <=> Phylloquinol + NAD+ (R03816, EC 1.6.5.2). Catalysed by NAD(P)H dehydrogenase (quinone): wrbA (E4Z61_08635); NAD(P)H dehydrogenase (quinone): E4Z61_14455.
  Links 2-Polyprenyl-3-methyl-6-methoxy-1,4-benzoquinone and 2-Polyprenyl-3-methyl-5-hydroxy-6-methoxy-1,4-benzoquinone. 2-Polyprenyl-3-methyl-6-methoxy-1,4-benzoquinone + Reduced acceptor + Oxygen <=> 2-Polyprenyl-3-methyl-5-hydroxy-6-methoxy-1,4-benzoquinone + Acceptor + H2O (R08775, EC 1.14.13.-). Catalysed by 3-demethoxyubiquinol 3-hydroxylase: ubiF.
  Menaquinone => Menaquinol. Menaquinone + H+ + NADH <=> Menaquinol + NAD+ (R02964, EC 1.6.5.2). Catalysed by NAD(P)H dehydrogenase (quinone): wrbA; NAD(P)H dehydrogenase (quinone): E4Z61_14455.
  2-Polyprenyl-6-methoxyphenol + Oxygen <=> 2-Polyprenyl-6-methoxy-1,4-benzoquinone + H2O (R08773, EC 1.14.13.-). Catalysed by 2-octaprenyl-6-methoxyphenol hydroxylase: ubiH.
  2-Polyprenyl-6-methoxy-1,4-benzoquinone + S-Adenosyl-L-methionine <=> 2-Polyprenyl-3-methyl-6-methoxy-1,4-benzoquinone + S-Adenosyl-L-homocysteine (R08774). Catalysed by demethylmenaquinone methyltransferase / 2-methoxy-6-polyprenyl-1,4-benzoquinol methylase: ubiE.

Modules complete in this genome
  Menaquinone biosynthesis, chorismate (+ polyprenyl-PP) => menaquinol (M00116)
  Ubiquinone biosynthesis, prokaryotes, chorismate (+ polyprenyl-PP) => ubiquinol (M00117)
